# Protein translocation > chloroplast > outer envelope TOC translocation system > translocation channel (Toc75-III)

Organism: Helianthus annuus
Source: MapMan bin assignment (PLAZA 5.0)

Genes assigned to this bin (2):
- HanXRQChr01g0010431
- HanXRQChr04g0109241

Identifier: 23.1.2.1
Parent bin: Protein translocation > chloroplast > outer envelope TOC translocation system
